Malonyl-CoA biosynthesis in Dokdonia pacifica

Class: Lipid metabolism. Proteins placed by automatic annotation (unreviewed entries).

Sub-pathway: malonyl-CoA from acetyl-CoA
Step 1 of 1: biotin carboxylase (EC 6.3.4.14). Genes: SAMN06265376_104400 (A0A239AGA8)
  N(6)-biotinyl-L-lysyl-[protein] + hydrogencarbonate + ATP = N(6)-carboxybiotinyl-L-lysyl-[protein] + ADP + phosphate + H(+) [RHEA:13501]
Step 1 of 1: acetyl-CoA carboxytransferase (EC 2.1.3.15). Genes: accA (SAMN06265376_10633, A0A239BBP4), accD (SAMN06265376_10784, A0A239C1W5)
  N(6)-carboxybiotinyl-L-lysyl-[protein] + acetyl-CoA = N(6)-biotinyl-L-lysyl-[protein] + malonyl-CoA [RHEA:54728]

Not placed at a step:
Other members. Genes: SAMN06265376_101684 (A0A238W4G4)
